Organism: Rattus norvegicus (translated from human by orthology)
Evidence: text mining, prediction, high-throughput screens or automatic expansion of pathway diagrams; not curated as such by hand

Text-mined or predicted regulation:
Ets1 regulates transcription of [this gene product] [PAZAR, DoRothEA confidence D; PMID 20019798]
Transcription factors without a cited paper, each regulates transcription of [this gene product]: A0A8I5ZMQ8 [PAZAR, DoRothEA confidence D]; A6JIQ4, Elk1 [ReMap, DoRothEA confidence D]; A6JL60 [ENCODE-proximal]

Target: A6ITH7
Identifier: A6ITH7